Organism: Kushneria marisflavi. Proteins placed by automatic annotation (unreviewed entries).

Sub-pathway: agmatine from L-arginine
Step 1 of 1: arginine decarboxylase (EC 4.1.1.19). Genes: speA (B9H00_06240, A0A240UNV1)
  L-arginine + H(+) = agmatine + CO2 [RHEA:17641]

Pathway: agmatine biosynthesis (amine and polyamine biosynthesis) in Kushneria marisflavi.
